Organism: Tissierella Yu-01, genome GCF_029537395.1 (Tissierellia); 1 of 12 orthologous groups of one pathway present.

- ArgE, Acetylornithine deacetylase (COG0624; EC 3.5.1.16): P3962_RS04860 (WP_277721175.1, 465 aa), P3962_RS08495 (WP_277718941.1, 394 aa), P3962_RS08665 (WP_277718989.1, 413 aa)
Not found in this genome: ArgA (COG1246), ArgJ (COG1364), ArgB (COG0548), ArgC (COG0002), ArgD (COG0160), ArgD (COG4992), CarA (COG0505), CarB (COG0458), ArgF (COG0078), ArgG (COG0137), ArgH (COG0165)

Pathway or system: Arginine biosynthesis.
